Capsule polysaccharide biosynthesis in Ligilactobacillus araffinosus DSM 20653

Class: Capsule biogenesis. Proteins placed by automatic annotation (unreviewed entries).

Member: non-specific protein-tyrosine kinase (EC 2.7.10.2). Genes: FC64_GL000357 (A0A0R1ZD01)
  L-tyrosyl-[protein] + ATP = O-phospho-L-tyrosyl-[protein] + ADP + H(+) [RHEA:10596]
